Organism: Agitococcus lubricus. Proteins placed by automatic annotation (unreviewed entries).

Sub-pathway: 2-oxobutanoate from L-threonine
Step 1 of 1: threonine ammonia-lyase (EC 4.3.1.19). Genes: ilvA (C8N29_10858, A0A2T5IYT9)
  L-threonine = 2-oxobutanoate + NH4(+) [RHEA:22108]

Sub-pathway: L-isoleucine from 2-oxobutanoate
Step 1 of 4: acetolactate synthase (EC 2.2.1.6). Genes: C8N29_11479 (A0A2T5IWB3), C8N29_11478 (A0A2T5IWL6)
  2 pyruvate + H(+) = (2S)-2-acetolactate + CO2 [RHEA:25249]
Step 2 of 4: ketol-acid reductoisomerase (NADP(+)) (EC 1.1.1.86); ketol-acid reductoisomerase [NAD(P)(+)] (EC 1.1.1.383). Genes: ilvC (C8N29_11480, A0A2T5IWF4)
  (2R)-2,3-dihydroxy-3-methylbutanoate + NADP(+) = (2S)-2-acetolactate + NADPH + H(+) [RHEA:22068]
  (2R,3R)-2,3-dihydroxy-3-methylpentanoate + NADP(+) = (S)-2-ethyl-2-hydroxy-3-oxobutanoate + NADPH + H(+) [RHEA:13493]
Step 3 of 4: dihydroxy-acid dehydratase (EC 4.2.1.9). Genes: ilvD (C8N29_101233, A0A2T5J3I7)
  (2R)-2,3-dihydroxy-3-methylbutanoate = 3-methyl-2-oxobutanoate + H2O [RHEA:24809]
  (2R,3R)-2,3-dihydroxy-3-methylpentanoate = (S)-3-methyl-2-oxopentanoate + H2O [RHEA:27694]
Step 4 of 4: branched-chain-amino-acid transaminase (EC 2.6.1.42). Genes: ilvE (C8N29_10469, A0A2T5J0W6)
  L-isoleucine + 2-oxoglutarate = (S)-3-methyl-2-oxopentanoate + L-glutamate [RHEA:24801]
  L-leucine + 2-oxoglutarate = 4-methyl-2-oxopentanoate + L-glutamate [RHEA:18321]
  L-valine + 2-oxoglutarate = 3-methyl-2-oxobutanoate + L-glutamate [RHEA:24813]

Pathway: L-isoleucine biosynthesis (amino-acid biosynthesis) in Agitococcus lubricus.
